A KEGG organism pathway
Organism: Actinocatenispora sera (Prokaryotes > Bacteria > Actinomycetota > Actinocatenispora)
Projected from a reference pathway through KEGG orthologs, so not all of it need apply to this organism.

Reactions
* L-Asparagine => L-Aspartate. L-Asparagine + H2O <=> L-Aspartate + Ammonia (R00485, EC 3.5.1.1). Catalysed by L-asparaginase: ansA (Asera_33380).
* 3-Cyano-L-alanine => gamma-Glutamyl-beta-cyanoalanine. 3-Cyano-L-alanine + L-Glutamate <=> gamma-Glutamyl-beta-cyanoalanine + H2O (R03970, EC 2.3.2.2). Catalysed by gamma-glutamyltranspeptidase / glutathione hydrolase: ggt (Asera_19270), Asera_29630.
* 3-Aminopropiononitrile => gamma-Glutamyl-beta-aminopropiononitrile. 3-Aminopropiononitrile + L-Glutamate <=> gamma-Glutamyl-beta-aminopropiononitrile + H2O (R03971, EC 2.3.2.2). Catalysed by gamma-glutamyltranspeptidase / glutathione hydrolase: ggt, Asera_29630.
* Dhurrin => (S)-4-Hydroxymandelonitrile. Dhurrin + H2O <=> (S)-4-Hydroxymandelonitrile + beta-D-Glucose (R10035, EC 3.2.1.21). Catalysed by beta-glucosidase: Asera_07730, Asera_63070; beta-glucosidase: Asera_31640, Asera_39560.
* Glycine <=> L-Serine. 5,10-Methylenetetrahydrofolate + Glycine + H2O <=> Tetrahydrofolate + L-Serine (R00945, EC 2.1.2.1). Catalysed by glycine hydroxymethyltransferase: glyA_1 (Asera_48150), glyA_2 (Asera_65770).
* Prunasin => Mandelonitrile. Prunasin + H2O <=> Mandelonitrile + D-Glucose (R02558, EC 3.2.1.21). Catalysed by beta-glucosidase: Asera_07730, Asera_63070; beta-glucosidase: Asera_31640, Asera_39560.
* Amygdalin => Prunasin. Prunasin + D-Glucose <=> Amygdalin + H2O (R02985, EC 3.2.1.21). Catalysed by beta-glucosidase: Asera_07730, Asera_63070; beta-glucosidase: Asera_31640, Asera_39560.
* Lotaustralin => (2R)-2-Hydroxy-2-methylbutanenitrile. Lotaustralin + H2O <=> (2R)-2-Hydroxy-2-methylbutanenitrile + beta-D-Glucose (R10039, EC 3.2.1.21). Catalysed by beta-glucosidase: Asera_07730, Asera_63070; beta-glucosidase: Asera_31640, Asera_39560.
* Linamarin => Acetone cyanohydrin. Linamarin + H2O <=> Acetone cyanohydrin + beta-D-Glucose (R10040, EC 3.2.1.21). Catalysed by beta-glucosidase: Asera_07730, Asera_63070; beta-glucosidase: Asera_31640, Asera_39560.

Name of this pathway: Cyanoamino acid metabolism - Actinocatenispora sera
KEGG pathway aser00460
Class: Metabolism > Metabolism of other amino acids
